AGORA2 Streptococcus salivarius DSM 20560: Reactions with no subsystem
Organism: Streptococcus salivarius DSM 20560
5 reactions and 6 genes.

reaction | equation | compartment | EC | gene rule | PMID
ATPS4: ATP synthase (four protons for one ATP) | ADP [cytosol] + 4 proton [extracellular space] + hydrogenphosphate [cytosol] → ATP [cytosol] + Water [cytosol] + 3 proton [cytosol] | several | 3.6.3.14 | unknown gene and BUB10_RS06215 and BUB10_RS06220 and unknown genes and BUB10_RS06235 and BUB10_RS06230 and BUB10_RS06225 and unknown gene | -
NADH10: NADH dehydrogenase (menaquinone-8 & 0 protons) | proton + Menaquinone 8 + Nicotinamide adenine dinucleotide - reduced → Menaquinol 8 + Nicotinamide adenine dinucleotide | cytosol | 1.6.5.3 | BUB10_RS00245 | -
NADH5: NADH dehydrogenase (ubiquinone-8 ) | proton + Nicotinamide adenine dinucleotide - reduced + Ubiquinone-8 → Nicotinamide adenine dinucleotide + Ubiquinol-8 | cytosol | 1.6.5.3 | BUB10_RS00245 | -
NADH9: NADH dehydrogenase (demethylmenaquinone-8 & 0 protons) | 2-Demethylmenaquinone 8 + proton + Nicotinamide adenine dinucleotide - reduced → 2-Demethylmenaquinol 8 + Nicotinamide adenine dinucleotide | cytosol | 1.6.5.3 | BUB10_RS00245 | -
bio1 | 0.0030965 10-Formyltetrahydrofolate + 0.0030965 2-Demethylmenaquinone 8 + 0.0030965 5-Methyltetrahydrofolate + 0.0030965 acyl carrier protein + 0.025011 Peptidoglycan polymer (n subunits) + 0.0030965 Adenosylcobalamin + 0.42793 L-alanine + 0.0030965 S-Adenosyl-L-methionine + 0.2467 L-arginine + 0.20083 L-asparagine + 0.20083 L-aspartate + 40.1102 ATP + 0.0030965 calcium(2+) + 0.0030965 Chloride + 0.010648 cardiolipin (tetraoctadecanoyl, n-C18:0) + 0.010648 cardiolipin (14-methyl-hexadecanoyl, anteiso-C17) + 0.010648 cardiolipin (15-methyl-hexadecanoyl, iso-C17) + 0.0030965 Coenzyme A + 0.0030965 Co2+ + 0.084104 CTP + 0.0030965 Cu2+ + 0.076147 L-cysteine + 0.019163 dATP + 0.012882 dCTP + 0.012882 dGTP + DNA replication + 0.019163 dTTP + 0.0030965 Flavin adenine dinucleotide oxidized + 0.0030965 Fe2+ + 0.0030965 Fe3+ + 0.21909 L-glutamine + 0.21909 L-glutamate + 0.50987 Glycine + 0.001806 glycerol teichoic acid (n=45), linked, unsubstituted + 0.001806 glycerol teichoic acid (n=45), linked, D-ala substituted + 0.001806 glycerol teichoic acid (n=45), linked, glucose substituted + 0.0030965 Reduced glutathione + 0.13541 GTP + 35.5403 Water + 0.079264 L-histidine + 0.2418 L-isoleucine + 0.0030965 potassium + 0.37539 L-leucine + 0.28544 L-lysine + 0.1278 L-methionine + 0.0030965 magnesium + 0.0030965 Mn2+ + 0.0030965 Menaquinone 8 + 0.0030965 Nicotinamide adenine dinucleotide + 0.0030965 Nicotinamide adenine dinucleotide phosphate + 0.010648 phosphatidylethanolamine (dioctadecanoyl, n-C18:0) + 0.010648 Phosphatidylethanolamine (14-methyl-hexadecanoyl, anteiso-C17) + 0.010648 Phosphatidylethanolamine (15-methyl-hexadecanoyl, iso-C17) + 0.010648 Phosphatidylglycerol (dioctadecanoyl, n-C18:0) + 0.010648 Phosphatidylglycerol (14-methyl-hexadecanoyl, anteiso-C17) + 0.010648 Phosphatidylglycerol (15-methyl-hexadecanoyl, iso-C17) + 0.15452 L-phenylalanine + 0.0030965 Protoheme + 0.18435 L-proline + Protein biosynthesis + 0.0030965 Putrescine + 0.0030965 Pyridoxal 5-phosphate + 0.0030965 Ubiquinone-8 + 0.0030965 Riboflavin + RNA transcription + 0.17946 L-serine + 0.0030965 Siroheme + 0.0030965 sulfate + 0.0030965 Spermidine + 0.001885 minor teichoic acid (acetylgalactosamine glucose phosphate, n=30) + 0.0030965 5,6,7,8-Tetrahydrofolate + 0.0030965 Thiamine diphosphate + 0.21107 L-threonine + 0.047202 L-tryptophan + 0.12068 L-tyrosine + 0.025011 Undecaprenyl diphosphate + 0.090832 UTP + 0.35223 L-valine + 0.0030965 Zinc → 0.025011 Peptidoglycan polymer (n-1 subunits) + 40 ADP + 0.0030965 apoprotein + Produced biomass + 0.0030965 Cobinamide + 0.0030965 5,6-Dimethylbenzimidazole + 40 proton + 39.9969 hydrogenphosphate + 0.48461 Diphosphate | cytosol | - | - | -